# Ribosome - Lactobacillus mulieris
KEGG pathway lmul03010
Organism: Lactobacillus mulieris (Prokaryotes > Bacteria > Bacilli > Lactobacillus)
Derived from the reference map by orthology, which does not show that the pathway is active here.
Only part of this genome's gene assignments is listed here.
Class: Genetic Information Processing > Translation

Genes
* rplA (PUW59_07715): large subunit ribosomal protein L1 [K02863]
* rplJ (PUW59_07700): large subunit ribosomal protein L10 [K02864]
* rplK (PUW59_07720): large subunit ribosomal protein L11 [K02867]
* rplM (PUW59_07870): 50S ribosomal protein L13 [K02871]
* rplO (PUW59_07935): large subunit ribosomal protein L15 [K02876]
* rplP (PUW59_07995): large subunit ribosomal protein L16 [K02878]
* rplQ (PUW59_07895): large subunit ribosomal protein L17 [K02879]
* rplR (PUW59_07950): large subunit ribosomal protein L18 [K02881]
* rplT (PUW59_02390): large subunit ribosomal protein L20 [K02887]
* rplU (PUW59_06000): large subunit ribosomal protein L21 [K02888]
* rplV (PUW59_08005): large subunit ribosomal protein L22 [K02890]
* rplW (PUW59_08020): large subunit ribosomal protein L23 [K02892]
* rplX (PUW59_07975): large subunit ribosomal protein L24 [K02895]
* rpmA (PUW59_05995): large subunit ribosomal protein L27 [K02899]
* rpmB (PUW59_05885): large subunit ribosomal protein L28 [K02902]
* rpmC (PUW59_07990): large subunit ribosomal protein L29 [K02904]
* rplC (PUW59_08030): large subunit ribosomal protein L3 [K02906]
* rpmD (PUW59_07940): large subunit ribosomal protein L30 [K02907]
* rpmF (PUW59_03525): large subunit ribosomal protein L32 [K02911]
* rpmG (PUW59_02510): large subunit ribosomal protein L33 [K02913]
* rpmG (PUW59_03880): large subunit ribosomal protein L33 [K02913]
* rpmG (PUW59_07735): large subunit ribosomal protein L33 [K02913]
* rpmH (PUW59_09070): large subunit ribosomal protein L34 [K02914]
* rpmI (PUW59_02385): large subunit ribosomal protein L35 [K02916]
* rpmJ (PUW59_07915): large subunit ribosomal protein L36 [K02919]
* rplD (PUW59_08025): large subunit ribosomal protein L4 [K02926]
* rplE (PUW59_07970): large subunit ribosomal protein L5 [K02931]
* rplI (PUW59_00055): large subunit ribosomal protein L9 [K02939]
* rpsA (PUW59_03610): small subunit ribosomal protein S1 [K02945]
* rpsK (PUW59_07905): small subunit ribosomal protein S11 [K02948]
* rpsL (PUW59_08055): small subunit ribosomal protein S12 [K02950]
* rpsM (PUW59_07910): small subunit ribosomal protein S13 [K02952]
* rpsP (PUW59_05760): small subunit ribosomal protein S16 [K02959]
* rpsQ (PUW59_07985): small subunit ribosomal protein S17 [K02961]
* rpsR (PUW59_00045): small subunit ribosomal protein S18 [K02963]
* rpsS (PUW59_08010): small subunit ribosomal protein S19 [K02965]
* rpsB (PUW59_05640): small subunit ribosomal protein S2 [K02967]
* rpsT (PUW59_03360): small subunit ribosomal protein S20 [K02968]
* rpsU (PUW59_04805): small subunit ribosomal protein S21 [K02970]
* rpsC (PUW59_08000): small subunit ribosomal protein S3 [K02982]
* rpsE (PUW59_07945): small subunit ribosomal protein S5 [K02988]
* rpsF (PUW59_00035): small subunit ribosomal protein S6 [K02990]
* rpsG (PUW59_08050): small subunit ribosomal protein S7 [K02992]
* rpsH (PUW59_07960): small subunit ribosomal protein S8 [K02994]
* rpsI (PUW59_07865): small subunit ribosomal protein S9 [K02996]
